Pathway: Amino sugar and nucleotide sugar metabolism - Celeribacter baekdonensis
KEGG pathway cbak00520
Organism: Celeribacter baekdonensis (Prokaryotes > Bacteria > Alphaproteobacteria > Celeribacter)
Projected from a reference pathway through KEGG orthologs, so not all of it need apply to this organism.
Only part of this genome's gene assignments is listed here.
Class: Metabolism > Glycan biosynthesis and metabolism

UDP-Xyl/L-Ara biosynthesis, UDP-Glc => UDP-Xyl => UDP-L-Ala (module M00997, complete in this genome)
1) UDP-glucose => UDP-glucuronate. Reaction R00286.
2) UDP-glucuronate => UDP-D-xylose. UDP-glucuronate <=> UDP-D-xylose + CO2 (R01384, EC 4.1.1.35). Catalysed by UDP-glucuronate decarboxylase: DA792_21460.
3) UDP-D-xylose <=> UDP-L-arabinose. UDP-L-arabinose <=> UDP-D-xylose (R01473, EC 5.1.3.5). Catalysed by UDP-arabinose 4-epimerase: galE (DA792_21465).

UDP-MurNAc biosynthesis, Fru-6P => UDP-MurNAc (module M00995, partly present)
1) D-Fructose 6-phosphate => D-Glucosamine 6-phosphate. L-Glutamine + D-Fructose 6-phosphate <=> L-Glutamate + D-Glucosamine 6-phosphate (R00768, EC 2.6.1.16). Catalysed by glutamine---fructose-6-phosphate transaminase (isomerizing): glmS (DA792_11505).
2) D-Glucosamine 6-phosphate <=> alpha-D-Glucosamine 1-phosphate. Reaction R02060.
3) alpha-D-Glucosamine 1-phosphate => N-Acetyl-alpha-D-glucosamine 1-phosphate. Acetyl-CoA + alpha-D-Glucosamine 1-phosphate <=> CoA + N-Acetyl-alpha-D-glucosamine 1-phosphate (R05332, EC 2.3.1.157). Catalysed by bifunctional UDP-N-acetylglucosamine pyrophosphorylase / glucosamine-1-phosphate N-acetyltransferase: glmU (DA792_11500), DA792_17605.
4) N-Acetyl-alpha-D-glucosamine 1-phosphate => UDP-N-acetyl-alpha-D-glucosamine. UTP + N-Acetyl-alpha-D-glucosamine 1-phosphate <=> Diphosphate + UDP-N-acetyl-alpha-D-glucosamine (R00416, EC 2.7.7.23). Catalysed by bifunctional UDP-N-acetylglucosamine pyrophosphorylase / glucosamine-1-phosphate N-acetyltransferase: glmU, DA792_17605.
5) UDP-N-acetyl-alpha-D-glucosamine => UDP-N-acetyl-3-(1-carboxyvinyl)-D-glucosamine. Phosphoenolpyruvate + UDP-N-acetyl-alpha-D-glucosamine <=> UDP-N-acetyl-3-(1-carboxyvinyl)-D-glucosamine + Orthophosphate (R00660, EC 2.5.1.7). Catalysed by UDP-N-acetylglucosamine 1-carboxyvinyltransferase: murA (DA792_19575).
6) UDP-N-acetyl-3-(1-carboxyvinyl)-D-glucosamine => UDP-N-acetylmuramate. Reaction R03191 or R03192.

Further reactions
  N-Acetylmuramate => N-Acetylmuramic acid alpha-1-phosphate. N-Acetylmuramate + ATP <=> N-Acetylmuramic acid alpha-1-phosphate + ADP (R11024, EC 2.7.1.221). Catalysed by N-acetylmuramate 1-kinase: DA792_17620.
  UDP-glucuronate <=> UDP-D-galacturonate (R01385, EC 5.1.3.6). Catalysed by UDP-glucuronate 4-epimerase: DA792_21440.
  UDP-glucose <=> UDP-alpha-D-galactose (R00291, EC 5.1.3.2). Catalysed by UDP-glucose 4-epimerase: galE (DA792_16445).
  N-Acetyl-D-glucosamine => N-Acetyl-alpha-D-glucosamine 1-phosphate. N-Acetyl-D-glucosamine + ATP <=> N-Acetyl-alpha-D-glucosamine 1-phosphate + ADP (R08968, EC 2.7.1.162, 2.7.1.-). Catalysed by N-acetylmuramate 1-kinase: DA792_17620.
  D-Glucose 1-phosphate <=> ADP-glucose. ATP + D-Glucose 1-phosphate <=> Diphosphate + ADP-glucose (R00948, EC 2.7.7.27). Catalysed by glucose-1-phosphate adenylyltransferase: glgC (DA792_10650).

Modules complete in this genome
  UDP-Xyl/L-Ara biosynthesis, UDP-Glc => UDP-Xyl => UDP-L-Ala (M00997)
  UDP-GlcA/GalA biosynthesis, UDP-Glc => UDP-GlcA => UDP-GalA (M00999)
